# Amino acid metabolism > biosynthesis > aspartate family > aspartate-derived amino acids > methionine > S-methylmethionine cycle > homocysteine S-methyltransferase

Organism: Musa acuminata
Source: MapMan bin assignment (PLAZA 5.0)

Genes assigned to this bin (4):
Ma01_g15810, Ma06_g31540, Ma08_g04450, Ma08_g20520

Identifier: 4.1.2.2.6.3.1
Parent bin: Amino acid metabolism > biosynthesis > aspartate family > aspartate-derived amino acids > methionine > S-methylmethionine cycle
